Pathway: Ubiquinone and other terpenoid-quinone biosynthesis - Beggiatoa leptomitoformis
KEGG pathway blep00130
Organism: Beggiatoa leptomitoformis (Prokaryotes > Bacteria > other Gammaproteobacteria > Beggiatoa)
The steps and any description are KEGG's general ones. This genome's genes are matched to them by orthology.
Class: Metabolism > Metabolism of cofactors and vitamins

Ubiquinone (UQ), also called coenzyme Q, and plastoquinone (PQ) are electron carriers in oxidative phosphorylation and photosynthesis, respectively. The quinoid nucleus of ubiquinone is derived from the shikimate pathway; 4-hydroxybenzoate is directly formed from chorismate in bacteria, while it can be formed from either chorismate or tyrosine in yeast. The following biosynthesis of terpenoid moiety involves reactions of prenylation, decarboxylation, and three hydroxylations alternating with three methylations. The order of these reactions are somewhat different between bacteria and yeast. Phylloquinone (vitamin K1), menaquinone (vitamin K2), and tocopherol (vitamin E) are fat-soluble vitamins. Phylloquinone is a compound present in all photosynthetic plants serving as a cofactor for photosystem I-mediated electron transport. Menaquinone is an obligatory component of the electron-transfer pathway in bacteria.

Ubiquinone biosynthesis, prokaryotes, chorismate (+ polyprenyl-PP) => ubiquinol (module M00117, partly present)
Step 1: Chorismate <=> 4-Hydroxybenzoate. Reaction R01302. No gene is listed for this step.
Step 2: 4-Hydroxybenzoate + all-trans-Polyprenyl diphosphate => 4-Hydroxy-3-polyprenylbenzoate. all-trans-Polyprenyl diphosphate + 4-Hydroxybenzoate <=> 4-Hydroxy-3-polyprenylbenzoate + Diphosphate (R05000, EC 2.5.1.39). Catalysed by 4-hydroxybenzoate polyprenyltransferase: AL038_02170.
Step 3: 4-Hydroxy-3-polyprenylbenzoate => 2-Polyprenylphenol. 2-Polyprenylphenol + CO2 <=> 4-Hydroxy-3-polyprenylbenzoate (R04985, EC 4.1.1.98). Catalysed by 4-hydroxy-3-polyprenylbenzoate decarboxylase: ubiD (AL038_03850); flavin prenyltransferase: AL038_15800.
Step 4: 2-Polyprenylphenol => 2-Polyprenyl-6-hydroxyphenol. 2-Polyprenylphenol + NADPH + H+ + Oxygen <=> 2-Polyprenyl-6-hydroxyphenol + NADP+ + H2O (R08768, EC 1.14.13.240). Catalysed by 2-polyprenylphenol 6-hydroxylase: AL038_04545.
Step 5: 2-Polyprenyl-6-hydroxyphenol => 2-Polyprenyl-6-methoxyphenol. 2-Polyprenyl-6-hydroxyphenol + S-Adenosyl-L-methionine <=> 2-Polyprenyl-6-methoxyphenol + S-Adenosyl-L-homocysteine (R08769, EC 2.1.1.222). Catalysed by 2-polyprenyl-6-hydroxyphenyl methylase / 3-demethylubiquinone-9 3-methyltransferase: ubiG (AL038_04145).
Step 6: 2-Polyprenyl-6-methoxyphenol => 2-Methoxy-6-all-trans-polyprenyl-1,4-benzoquinol. 2-Polyprenyl-6-methoxyphenol + Oxygen <=> 2-Methoxy-6-all-trans-polyprenyl-1,4-benzoquinol + H2O (R12658, EC 1.14.13.-). Catalysed by 2-octaprenyl-6-methoxyphenol hydroxylase: ubiH (AL038_10135).
Step 7: 2-Methoxy-6-all-trans-polyprenyl-1,4-benzoquinol => 5-Methoxy-2-methyl-3-(all-trans-polyprenyl)benzene-1,4-diol. S-Adenosyl-L-methionine + 2-Methoxy-6-all-trans-polyprenyl-1,4-benzoquinol <=> S-Adenosyl-L-homocysteine + 5-Methoxy-2-methyl-3-(all-trans-polyprenyl)benzene-1,4-diol (R09737, EC 2.1.1.201). Catalysed by demethylmenaquinone methyltransferase / 2-methoxy-6-polyprenyl-1,4-benzoquinol methylase: ubiE (AL038_09955).
Step 8: 5-Methoxy-2-methyl-3-(all-trans-polyprenyl)benzene-1,4-diol => 3-Demethylubiquinol. 5-Methoxy-2-methyl-3-(all-trans-polyprenyl)benzene-1,4-diol + Reduced acceptor + Oxygen <=> 3-Demethylubiquinol + Acceptor + H2O (R12067, EC 1.14.99.60). Catalysed by 3-demethoxyubiquinol 3-hydroxylase: coq7 (AL038_02740).
Step 9: 3-Demethylubiquinol => Ubiquinol. S-Adenosyl-L-methionine + 3-Demethylubiquinol <=> S-Adenosyl-L-homocysteine + Ubiquinol (R12657, EC 2.1.1.64). Catalysed by 2-polyprenyl-6-hydroxyphenyl methylase / 3-demethylubiquinone-9 3-methyltransferase: ubiG.

Further reactions
  1,4-Dihydroxy-2-naphthoate + all-trans-Polyprenyl diphosphate => Demethylmenaquinol. all-trans-Polyprenyl diphosphate + 1,4-Dihydroxy-2-naphthoate <=> Demethylmenaquinol + Diphosphate + CO2 (R10757, EC 2.5.1.74). Catalysed by 1,4-dihydroxy-2-naphthoate polyprenyltransferase: AL038_15775.
  Demethylmenaquinol => Menaquinol. Demethylmenaquinol + S-Adenosyl-L-methionine <=> Menaquinol + S-Adenosyl-L-homocysteine (R09736, EC 2.1.1.163). Catalysed by demethylmenaquinone methyltransferase / 2-methoxy-6-polyprenyl-1,4-benzoquinol methylase: ubiE.
  Phylloquinone => Phylloquinol. Phylloquinone + NADH + H+ <=> Phylloquinol + NAD+ (R03816, EC 1.6.5.2). Catalysed by NAD(P)H dehydrogenase (quinone): wrbA (AL038_01130); NAD(P)H dehydrogenase (quinone): AL038_12165.
  Links 2-Polyprenyl-3-methyl-6-methoxy-1,4-benzoquinone and 2-Polyprenyl-3-methyl-5-hydroxy-6-methoxy-1,4-benzoquinone. 2-Polyprenyl-3-methyl-6-methoxy-1,4-benzoquinone + Reduced acceptor + Oxygen <=> 2-Polyprenyl-3-methyl-5-hydroxy-6-methoxy-1,4-benzoquinone + Acceptor + H2O (R08775, EC 1.14.13.-). Catalysed by 3-demethoxyubiquinol 3-hydroxylase: coq7.
  Menaquinone => Menaquinol. Menaquinone + H+ + NADH <=> Menaquinol + NAD+ (R02964, EC 1.6.5.2). Catalysed by NAD(P)H dehydrogenase (quinone): wrbA; NAD(P)H dehydrogenase (quinone): AL038_12165.
  2-Polyprenyl-6-methoxyphenol + Oxygen <=> 2-Polyprenyl-6-methoxy-1,4-benzoquinone + H2O (R08773, EC 1.14.13.-). Catalysed by 2-octaprenyl-6-methoxyphenol hydroxylase: ubiH.
  2-Polyprenyl-6-methoxy-1,4-benzoquinone + S-Adenosyl-L-methionine <=> 2-Polyprenyl-3-methyl-6-methoxy-1,4-benzoquinone + S-Adenosyl-L-homocysteine (R08774). Catalysed by demethylmenaquinone methyltransferase / 2-methoxy-6-polyprenyl-1,4-benzoquinol methylase: ubiE.
